tRNA modification in Agreia COWG

Genome GCF_904528075.1 (Actinomycetota); 25 of 67 orthologous groups present.

- DusA, tRNA-dihydrouridine synthase (COG0042; EC 1.3.1.91): AGREI_RS08425 (WP_202562795.1, 401 aa)
- MiaA, tRNA A37 N6-isopentenylltransferase MiaA (COG0324; EC 2.5.1.75): AGREI_RS06240 (WP_237657167.1, 320 aa)
- MiaB, tRNA A37 methylthiotransferase MiaB (COG0621; EC 2.8.4.3): AGREI_RS06235 (WP_202566859.1, 514 aa)
- TsaB, tRNA A37 threonylcarbamoyladenosine modification protein TsaB (COG1214): AGREI_RS11535 (WP_202563833.1, 205 aa)
- TsaC, tRNA A37 threonylcarbamoyladenosine synthetase subunit TsaC/SUA5/YrdC (COG0009; EC 2.7.7.87): AGREI_RS08925 (WP_202562881.1, 226 aa), AGREI_RS15180 (WP_202565138.1, 259 aa)
- TsaD, tRNA A37 threonylcarbamoyltransferase TsaD (COG0533; EC 2.3.1.234): AGREI_RS11525 (WP_202563832.1, 361 aa)
- TsaE, tRNA A37 threonylcarbamoyladenosine biosynthesis protein TsaE (COG0802): AGREI_RS11540 (WP_202563834.1, 164 aa)
- TcdA, tRNA A37 threonylcarbamoyladenosine dehydratase (COG1179): AGREI_RS03460 (WP_202566138.1, 317 aa)
- TrmD, tRNA G37 N-methylase TrmD (COG0336; EC 2.1.1.228): AGREI_RS05190 (WP_202566508.1, 240 aa)
- MnmA, tRNA U34 2-thiouridine synthase MnmA/TrmU, contains the PP-loop ATPase domain (COG0482; EC 2.8.1.13): AGREI_RS05425 (WP_255562364.1, 405 aa)
- PcnB, tRNA nucleotidyltransferase/poly(A) polymerase (COG0617; EC 2.7.7.72): AGREI_RS16385 (WP_202565523.1, 476 aa)
- Gcd14, tRNA A58 N-methylase Trm61 (COG2519; EC 2.1.1.220): AGREI_RS07075 (WP_237657192.1, 345 aa)
- SpoU, tRNA G18 (ribose-2'-O)-methylase SpoU (COG0566; EC 2.1.1.34): AGREI_RS01970 (WP_202565879.1, 272 aa), AGREI_RS06315 (WP_202566872.1, 269 aa), AGREI_RS07140 (WP_202567003.1, 266 aa), AGREI_RS11120 (WP_202563761.1, 343 aa), AGREI_RS13190 (WP_202564187.1, 225 aa)
- TadA, tRNA(Arg) A34 adenosine deaminase TadA (COG0590; EC 3.5.4.33): AGREI_RS01570 (WP_202567229.1, 149 aa), AGREI_RS04305 (WP_202566281.1, 150 aa)
- RluF, tRNA(Tyr)-35 pseudouridylate synthase RluF (COG1187): AGREI_RS06480 (WP_202566896.1, 276 aa)
- TilS, tRNA(Ile)-lysidine synthase TilS/MesJ or tRNA-C32 2-thiocytidine synthase TtcA (COG0037; EC 6.3.4.19;EC 2.8.1.-): AGREI_RS12675 (WP_202564098.1, 341 aa)
- Trm4, tRNA-C34 or C48 C5-methylase Trm4/Trm9 (COG0144; EC:2.1.1.229;EC 2.1.1.-): AGREI_RS07510 (WP_202567067.1, 482 aa)
- TrmA, tRNA/tmRNA/rRNA uracil-C5-methylase, TrmA/RlmC/RlmD family (COG2265; EC 2.1.1.35;EC 2.1.1.189;EC 2.1.1.190): AGREI_RS03785 (WP_202566188.1, 428 aa), AGREI_RS11510 (WP_202563829.1, 395 aa)
- Dcm, tRNA-C38 C5-methylase DNMT2/TRDMT1 (COG0270; EC 2.1.1.204): AGREI_RS14365 (WP_202564654.1, 420 aa)
- CmoM, tRNA-U34 5-carboxymethoxyuridine methylase CmoM (COG2227; EC:2.1.1.-): AGREI_RS02090 (WP_202565903.1, 246 aa), AGREI_RS13260 (WP_202564201.1, 238 aa), AGREI_RS13400 (WP_202564223.1, 280 aa)
- TapT, tRNA-U47 aminocarboxypropyltransferase TapT (COG1187; EC:2.5.1.25): AGREI_RS06480 (WP_202566896.1, 276 aa)
- TrmN6, tRNA1(Val) A37 N6-methylase TrmN6 (COG4123; EC 2.1.1.223): AGREI_RS16520 (WP_202567686.1, 532 aa)
- TrmR, tRNA 5-hydroxyU34 O-methylase TrmR/YrrM (COG4122; EC 2.1.1.-): AGREI_RS09820 (WP_202563348.1, 210 aa)
- TruA, tRNA-U38,U39,U40 pseudouridine synthase TruA (COG0101; EC 5.4.99.12): AGREI_RS11585 (WP_202563843.1, 281 aa)
- TruB, tRNA-U55 pseudouridine synthase TruB (COG0130; EC 5.4.99.25): AGREI_RS08670 (WP_202562837.1, 328 aa)
Not found in this genome: MiaE (COG4445), Bud32 (COG3642), Pcc1 (COG2892), Trm11 (COG1041), TrmB (COG0220), MnmC (COG4121), MnmE (COG0486), MnmG (COG0445), QueA (COG0809), QueC (COG0603), QueD (COG0720), QueE (COG0602), QueFC (COG0780), QueG (COG1600), CCA1 (COG1746), Cgi121 (COG1617), Pus10 (COG1258), SEN2 (COG1676), SelU (COG2603), Tan1 (COG1818), Tgt (COG0343), Thg1 (COG4021), TiaS (COG1571), TmcA (COG1444), TmcAL (COG1323), Trl1 (COG5324), Trm5 (COG2520), Trm7 (COG0293), TrmFO (COG1206), TrmJ (COG0565), CmoB (COG0500), TrmK (COG2384), TrmL (COG0219), TrmO (COG1720), TrmY (COG1901), Trm1 (COG1867), Trm10 (COG2419), Trm14 (COG0116), TruD (COG0585), Tyw1 (COG0731), Tyw3 (COG1590),  (COG2117)
